Pathway: Lysine degradation - Leucobacter viscericola
KEGG pathway lvi00310
Organism: Leucobacter viscericola (Prokaryotes > Bacteria > Actinomycetota > Leucobacter)
Genes are placed on KEGG's reference pathway by orthology. The organism may not use every step.
Class: Metabolism > Amino acid metabolism

## Reactions
5-Aminopentanoate <=> 5-Oxopentanoate. 5-Aminopentanoate + 2-Oxoglutarate <=> 5-Oxopentanoate + L-Glutamate (R02274, EC 2.6.1.48). Catalysed by 4-aminobutyrate aminotransferase / (S)-3-amino-2-methylpropionate transaminase / 5-aminovalerate transaminase: gabT (G7068_02330).
5-Oxopentanoate <=> Glutarate. 5-Oxopentanoate + NAD+ + H2O <=> Glutarate + NADH + H+ (R02401, EC 1.2.1.20). Catalysed by succinate-semialdehyde dehydrogenase / glutarate-semialdehyde dehydrogenase: G7068_02325, G7068_04600, G7068_08795, G7068_09020.
Glutaryl-CoA => Crotonoyl-CoA. Glutaryl-CoA + Electron-transferring flavoprotein <=> Crotonoyl-CoA + Reduced electron-transferring flavoprotein + CO2 (R02488, EC 1.3.8.6). Catalysed by glutaryl-CoA dehydrogenase: G7068_05180, G7068_06125, G7068_06905.
Crotonoyl-CoA => (S)-3-Hydroxybutanoyl-CoA. (S)-3-Hydroxybutanoyl-CoA <=> Crotonoyl-CoA + H2O (R03026, EC 4.2.1.17). Catalysed by enoyl-CoA hydratase: G7068_03530.
Acetoacetyl-CoA => Acetyl-CoA. 2 Acetyl-CoA <=> CoA + Acetoacetyl-CoA (R00238, EC 2.3.1.9). Catalysed by acetyl-CoA C-acetyltransferase: G7068_10815, G7068_14960.
Enzyme N6-(dihydrolipoyl)lysine => Enzyme N6-(lipoyl)lysine. Enzyme N6-(dihydrolipoyl)lysine + NAD+ <=> Enzyme N6-(lipoyl)lysine + NADH + H+ (R07618, EC 1.8.1.4). Catalysed by dihydrolipoyl dehydrogenase: lpdA (G7068_01350).
4-Trimethylammoniobutanal => 4-Trimethylammoniobutanoate. 4-Trimethylammoniobutanal + NAD+ + H2O <=> 4-Trimethylammoniobutanoate + NADH + H+ (R03283, EC 1.2.1.3). Catalysed by aldehyde dehydrogenase (NAD+): G7068_13040.
